Organism: Ceratophyllum demersum
Source: MapMan bin assignment (PLAZA 5.0)

Genes assigned to this bin (1):
- CDE11G0883

MapMan bin: Phytohormone action > signalling peptides > NCRP (non-cysteine-rich-peptide) category > CLE-TDIF-peptide activity > TDIF-peptide receptor (PXY)
Identifier: 11.10.1.9.2
Parent bin: Phytohormone action > signalling peptides > NCRP (non-cysteine-rich-peptide) category > CLE-TDIF-peptide activity
